Clusters of the STRING functional association network
Organism: Oryza glaberrima

1-phosphatidylinositol-3-phosphate 5-kinase, PIPK catalytic domain, and phosphatidylinositol-3,4,5-trisphosphate 3-phosphatase activity: I1PR93_ORYGL, I1PZJ0_ORYGL, I1QNT9_ORYGL, I1QU43_ORYGL, I1R8L8_ORYGL
Mixed, incl. O-acyltransferase WSD1-like, and Legume lectin, alpha chain, conserved site: I1NQN9_ORYGL, I1NQQ9_ORYGL, I1P0V0_ORYGL, I1QBZ7_ORYGL, I1QEC1_ORYGL, I1QJ86_ORYGL
Inositol phosphate metabolism, and Inositol-tetrakisphosphate 1-kinase: I1NS58_ORYGL, I1NUC7_ORYGL, I1NW43_ORYGL, I1NXN7_ORYGL, I1NYC5_ORYGL, I1P099_ORYGL, I1P0U6_ORYGL, I1P8F7_ORYGL, I1P949_ORYGL, I1PD39_ORYGL, I1PER4_ORYGL, I1PF08_ORYGL, I1PF90_ORYGL, I1PGS0_ORYGL, I1PQJ1_ORYGL, I1PRK0_ORYGL, I1Q326_ORYGL, I1Q3T9_ORYGL, I1Q8Q1_ORYGL, I1QMW3_ORYGL, I1QQI2_ORYGL, I1QS34_ORYGL, I1QTV8_ORYGL, I1QW87_ORYGL, I1R1A8_ORYGL, I1R4M0_ORYGL, I1R4M1_ORYGL, I1R4P2_ORYGL, I1R7S7_ORYGL
Inositol trisphosphate kinase activity, and 3(2),5 -bisphosphate nucleotidase HAL2: I1NYC5_ORYGL, I1P099_ORYGL, I1P0U6_ORYGL, I1P949_ORYGL, I1PF08_ORYGL, I1PGS0_ORYGL, I1PQJ1_ORYGL, I1QQI2_ORYGL, I1QS34_ORYGL, I1QW87_ORYGL, I1R4M0_ORYGL, I1R4M1_ORYGL
Inositol trisphosphate kinase activity, and Histidine acid phosphatase active site: I1NYC5_ORYGL, I1P099_ORYGL, I1P0U6_ORYGL, I1PF08_ORYGL, I1PGS0_ORYGL, I1PQJ1_ORYGL, I1QW87_ORYGL
Inositol-tetrakisphosphate 1-kinase, and 3(2),5 -bisphosphate nucleotidase HAL2: I1P949_ORYGL, I1QQI2_ORYGL, I1QS34_ORYGL, I1R4M0_ORYGL, I1R4M1_ORYGL
Synthesis of IP2, IP, and Ins in the cytosol, and GDP-L-galactose/GDP-D-glucose phosphorylase: I1NUC7_ORYGL, I1NW43_ORYGL, I1NXN7_ORYGL, I1P8F7_ORYGL, I1PD39_ORYGL, I1PF90_ORYGL, I1Q326_ORYGL, I1Q8Q1_ORYGL, I1QMW3_ORYGL, I1QTV8_ORYGL, I1R1A8_ORYGL, I1R4P2_ORYGL, I1R7S7_ORYGL
Inositol biosynthetic process: I1P8F7_ORYGL, I1PD39_ORYGL, I1PF90_ORYGL, I1QMW3_ORYGL, I1QTV8_ORYGL
GDP-L-galactose/GDP-D-glucose phosphorylase, and GDP-mannose 3,5-epimerase: I1NUC7_ORYGL, I1Q8Q1_ORYGL, I1R1A8_ORYGL, I1R4P2_ORYGL, I1R7S7_ORYGL
Mixed, incl. Hydrophobic seed protein domain, and Protein of unknown function (DUF642): I1NM86_ORYGL, I1NNR5_ORYGL, I1NP61_ORYGL, I1NQG4_ORYGL, I1NQU6_ORYGL, I1NRR2_ORYGL, I1NS47_ORYGL, I1NZE0_ORYGL, I1P2V5_ORYGL, I1P5Y1_ORYGL, I1P817_ORYGL, I1PC81_ORYGL, I1PFN0_ORYGL, I1PGG2_ORYGL, I1PMD5_ORYGL, I1PML7_ORYGL, I1PNC8_ORYGL, I1PPT9_ORYGL, I1PQZ6_ORYGL, I1PR33_ORYGL, I1PTX5_ORYGL, I1PVV3_ORYGL, I1PWC9_ORYGL, I1PWL9_ORYGL, I1PXP2_ORYGL, I1PXP3_ORYGL, I1Q963_ORYGL, I1QHE8_ORYGL, I1QM97_ORYGL, I1QT95_ORYGL, I1QT97_ORYGL, I1QTN2_ORYGL, I1QTN3_ORYGL, I1QTN6_ORYGL, I1QUB5_ORYGL, I1QVS1_ORYGL, I1QVS5_ORYGL, I1QVS6_ORYGL, I1QYC9_ORYGL, I1QZU5_ORYGL, I1R0S6_ORYGL, I1R159_ORYGL, I1R3F7_ORYGL, I1R5R5_ORYGL, I1R6R6_ORYGL, I1R7R0_ORYGL, I1R7R2_ORYGL
Mixed, incl. Hydrophobic seed protein domain, and Protein of unknown function (DUF642): I1NM86_ORYGL, I1NNR5_ORYGL, I1NP61_ORYGL, I1NQU6_ORYGL, I1NS47_ORYGL, I1P2V5_ORYGL, I1P5Y1_ORYGL, I1PC81_ORYGL, I1PFN0_ORYGL, I1PGG2_ORYGL, I1PMD5_ORYGL, I1PML7_ORYGL, I1PPT9_ORYGL, I1PQZ6_ORYGL, I1PR33_ORYGL, I1PTX5_ORYGL, I1PVV3_ORYGL, I1PWC9_ORYGL, I1PXP2_ORYGL, I1Q963_ORYGL, I1QHE8_ORYGL, I1QM97_ORYGL, I1QT95_ORYGL, I1QT97_ORYGL, I1QTN2_ORYGL, I1QTN3_ORYGL, I1QTN6_ORYGL, I1QUB5_ORYGL, I1QVS1_ORYGL, I1QVS5_ORYGL, I1QVS6_ORYGL, I1QYC9_ORYGL, I1QZU5_ORYGL, I1R159_ORYGL, I1R3F7_ORYGL, I1R5R5_ORYGL, I1R6R6_ORYGL, I1R7R0_ORYGL, I1R7R2_ORYGL
Mixed, incl. Hydrophobic seed protein domain, and Non-specific lipid-transfer protein type 2: I1NM86_ORYGL, I1NNR5_ORYGL, I1NQU6_ORYGL, I1P2V5_ORYGL, I1P5Y1_ORYGL, I1PC81_ORYGL, I1PFN0_ORYGL, I1PGG2_ORYGL, I1PMD5_ORYGL, I1PPT9_ORYGL, I1PQZ6_ORYGL, I1PR33_ORYGL, I1PTX5_ORYGL, I1PVV3_ORYGL, I1PWC9_ORYGL, I1PXP2_ORYGL, I1Q963_ORYGL, I1QHE8_ORYGL, I1QM97_ORYGL, I1QT95_ORYGL, I1QT97_ORYGL, I1QTN2_ORYGL, I1QTN6_ORYGL, I1QUB5_ORYGL, I1QVS5_ORYGL, I1QVS6_ORYGL, I1QZU5_ORYGL, I1R5R5_ORYGL, I1R6R6_ORYGL, I1R7R0_ORYGL, I1R7R2_ORYGL
Mixed, incl. Hydrophobic seed protein domain, and Protein of unknown function DUF1195: I1NM86_ORYGL, I1NNR5_ORYGL, I1P2V5_ORYGL, I1PC81_ORYGL, I1PFN0_ORYGL, I1PGG2_ORYGL, I1PMD5_ORYGL, I1PPT9_ORYGL, I1PQZ6_ORYGL, I1PR33_ORYGL, I1PTX5_ORYGL, I1PVV3_ORYGL, I1PXP2_ORYGL, I1Q963_ORYGL, I1QHE8_ORYGL, I1QM97_ORYGL, I1QT95_ORYGL, I1QTN2_ORYGL, I1QUB5_ORYGL, I1QVS5_ORYGL, I1QVS6_ORYGL, I1QZU5_ORYGL, I1R5R5_ORYGL, I1R6R6_ORYGL, I1R7R0_ORYGL, I1R7R2_ORYGL
Mixed, incl. Probable lipid transfer, and Hydrophobic seed protein domain: I1NM86_ORYGL, I1P2V5_ORYGL, I1PFN0_ORYGL, I1PGG2_ORYGL, I1PPT9_ORYGL, I1PTX5_ORYGL, I1PXP2_ORYGL, I1QHE8_ORYGL, I1QT95_ORYGL, I1QVS5_ORYGL, I1R6R6_ORYGL, I1R7R0_ORYGL, I1R7R2_ORYGL
Mixed, incl. Non-specific lipid-transfer protein type 2, and Phloem protein 2: I1PXP2_ORYGL, I1QT95_ORYGL, I1QVS5_ORYGL, I1R6R6_ORYGL, I1R7R2_ORYGL
Mixed, incl. Transcription factor ILR3-like, and Transcription repressor KANADI: I1NUB8_ORYGL, I1NWK6_ORYGL, I1PBL6_ORYGL, I1QFV6_ORYGL, I1QN73_ORYGL
Mixed, incl. Probable lipid transfer, and C2H2-type zinc-finger protein AZF1/2/3-like: I1P2V5_ORYGL, I1PGG2_ORYGL, I1PTX5_ORYGL, I1QHE8_ORYGL, I1R7R0_ORYGL
Mixed, incl. Protein of unknown function DUF1195, and Hydrophobic seed protein domain: I1PC81_ORYGL, I1PMD5_ORYGL, I1PR33_ORYGL, I1QVS6_ORYGL, I1R5R5_ORYGL
Mixed, incl. Nucleotide-activated protein kinase complex, and Non-specific lipid-transfer protein type 2: I1NQU6_ORYGL, I1P5Y1_ORYGL, I1PWC9_ORYGL, I1QT97_ORYGL, I1QTN6_ORYGL
Mixed, incl. Transcription factor PRE, and Protein of unknown function (DUF642): I1NQG4_ORYGL, I1NRR2_ORYGL, I1P817_ORYGL, I1PWL9_ORYGL, I1R0S6_ORYGL
Mostly uncharacterized, incl. Regulation of cytokinetic process, and Protein of unknown function (DUF740): I1NP33_ORYGL, I1P0D1_ORYGL, I1P0W5_ORYGL, I1PAY8_ORYGL, I1PED0_ORYGL, I1PR80_ORYGL, I1Q9Y7_ORYGL, I1QFI5_ORYGL, I1QHA3_ORYGL, I1QSY4_ORYGL, I1QTN5_ORYGL, I1R0E7_ORYGL, I1R1H2_ORYGL, I1R5C4_ORYGL
Mixed, incl. Regulation of cytokinetic process, and Protein of unknown function (DUF642): I1NP33_ORYGL, I1P0W5_ORYGL, I1PAY8_ORYGL, I1QFI5_ORYGL, I1QHA3_ORYGL
Mixed, incl. Lateral root morphogenesis, and NADH dehydrogenase complex: I1P0D1_ORYGL, I1PED0_ORYGL, I1QSY4_ORYGL, I1R0E7_ORYGL, I1R1H2_ORYGL
Mixed, incl. Fasciclin-like arabinogalactan protein, and Brassinosteroid homeostasis: I1P248_ORYGL, I1P699_ORYGL, I1PKG3_ORYGL, I1QHM4_ORYGL, I1QRY6_ORYGL, I1QVS2_ORYGL
Mixed, incl. DUF642 L-galactono-1,4-lactone-responsive gene 2-like domain, and Protein of unknown function DUF1195: I1NPK5_ORYGL, I1NYG9_ORYGL, I1P815_ORYGL, I1PMU2_ORYGL, I1PPF0_ORYGL, I1Q2D1_ORYGL, I1Q8Z0_ORYGL, I1QC22_ORYGL, I1QZ35_ORYGL, I1R2L6_ORYGL
Mixed, incl. Protein of unknown function DUF1195, and SUN domain-containing Suco/Slp1-like: I1NPK5_ORYGL, I1NYG9_ORYGL, I1PMU2_ORYGL, I1Q2D1_ORYGL, I1QC22_ORYGL
Mixed, incl. Plant protein of unknown function, and Heavy metal-associated isoprenylated plant protein 47: I1NKJ1_ORYGL, I1NMA4_ORYGL, I1NN47_ORYGL, I1NP29_ORYGL, I1P2G7_ORYGL, I1P496_ORYGL, I1P5E8_ORYGL, I1PHH7_ORYGL, I1PML4_ORYGL, I1PNP9_ORYGL, I1PNQ0_ORYGL, I1PRW3_ORYGL, I1PS63_ORYGL, I1PVK3_ORYGL, I1Q0Z5_ORYGL, I1QDE9_ORYGL, I1QKZ1_ORYGL, I1QMI5_ORYGL, I1QVT0_ORYGL, I1R024_ORYGL, I1R0T0_ORYGL, I1R0T1_ORYGL, I1R3Q2_ORYGL
Mostly uncharacterized, incl. CRIB domain-containing protein RIC1-like, and Phospholipase A1 activity: I1NKJ1_ORYGL, I1NMA4_ORYGL, I1NN47_ORYGL, I1NP29_ORYGL, I1P496_ORYGL, I1P5E8_ORYGL, I1PHH7_ORYGL, I1PML4_ORYGL, I1PNP9_ORYGL, I1PNQ0_ORYGL, I1PVK3_ORYGL, I1Q0Z5_ORYGL, I1QDE9_ORYGL, I1QKZ1_ORYGL, I1R024_ORYGL, I1R3Q2_ORYGL
Mixed, incl. CRIB domain-containing protein RIC1-like, and Phospholipase A1 activity: I1NKJ1_ORYGL, I1NMA4_ORYGL, I1NN47_ORYGL, I1NP29_ORYGL, I1P5E8_ORYGL, I1PML4_ORYGL, I1PNP9_ORYGL, I1PVK3_ORYGL, I1Q0Z5_ORYGL, I1QKZ1_ORYGL, I1R024_ORYGL
Mixed, incl. CRIB domain-containing protein RIC1-like, and Domain of unknown function (DUF3475): I1NP29_ORYGL, I1P5E8_ORYGL, I1PML4_ORYGL, I1PNP9_ORYGL, I1PVK3_ORYGL
Mixed, incl. Transcription factor PRE, and Transcription factor IBH1-like: I1P496_ORYGL, I1PHH7_ORYGL, I1PNQ0_ORYGL, I1QDE9_ORYGL, I1R3Q2_ORYGL
Heavy metal-associated isoprenylated plant protein 47, and Plant protein of unknown function: I1P2G7_ORYGL, I1PRW3_ORYGL, I1QMI5_ORYGL, I1QVT0_ORYGL, I1R0T0_ORYGL, I1R0T1_ORYGL
Mixed, incl. Transcription factor PRE, and MORF/ORRM1/DAG-like: I1PGJ2_ORYGL, I1PQ71_ORYGL, I1PYZ4_ORYGL, I1QVU1_ORYGL, I1R2L8_ORYGL
Mixed, incl. IRK-interacting protein-like, and Protein BPS1: I1NLS3_ORYGL, I1PB49_ORYGL, I1PBS7_ORYGL, I1PR30_ORYGL, I1PR59_ORYGL, I1QQ04_ORYGL, I1QQ21_ORYGL
Mostly uncharacterized, incl. Transcription factor PRE, and Abscisic acid homeostasis: I1NMG6_ORYGL, I1NT91_ORYGL, I1P643_ORYGL, I1P6G9_ORYGL, I1PA39_ORYGL, I1PCW9_ORYGL, I1PH74_ORYGL, I1PI35_ORYGL, I1PIH0_ORYGL, I1PIL1_ORYGL, I1PPI6_ORYGL, I1PV00_ORYGL, I1PWY7_ORYGL, I1PYR4_ORYGL, I1Q0V0_ORYGL, I1QIA9_ORYGL, I1QID7_ORYGL, I1QIU9_ORYGL, I1QK03_ORYGL, I1QNU2_ORYGL, I1QR47_ORYGL, I1QUB1_ORYGL, I1QXA4_ORYGL
Mixed, incl. Transcription factor PRE, and MADS SRF-like: I1NT91_ORYGL, I1PCW9_ORYGL, I1PH74_ORYGL, I1PI35_ORYGL, I1PIL1_ORYGL, I1PV00_ORYGL, I1PYR4_ORYGL, I1Q0V0_ORYGL, I1QIA9_ORYGL, I1QID7_ORYGL, I1QIU9_ORYGL, I1QUB1_ORYGL, I1QXA4_ORYGL
Mixed, incl. MADS SRF-like, and Transcription factor PRE: I1NT91_ORYGL, I1PCW9_ORYGL, I1PV00_ORYGL, I1QIU9_ORYGL, I1QUB1_ORYGL, I1QXA4_ORYGL
Mixed, incl. Transcription factor PRE, and Auxin canalisation: I1PH74_ORYGL, I1PIL1_ORYGL, I1PYR4_ORYGL, I1Q0V0_ORYGL, I1QIA9_ORYGL, I1QID7_ORYGL
Mixed, incl. Abscisic acid homeostasis, and IRK-interacting protein-like: I1NMG6_ORYGL, I1P643_ORYGL, I1P6G9_ORYGL, I1PA39_ORYGL, I1PIH0_ORYGL, I1QK03_ORYGL, I1QNU2_ORYGL, I1QR47_ORYGL
Mixed, incl. XH domain, and Weak chloroplast movement under blue light: I1PP05_ORYGL, I1PPT8_ORYGL, I1Q7I6_ORYGL, I1QC85_ORYGL, I1QTN1_ORYGL
